A KEGG organism pathway
Organism: Amycolatopsis bartoniae (Prokaryotes > Bacteria > Actinomycetota > Amycolatopsis)
Derived from the reference map by orthology, which does not show that the pathway is active here.

Reactions
Chorismate <=> Isochorismate (R01717, EC 5.4.4.2). Catalysed by isochorismate synthase: AMYBAR_006675.
2,3-Dihydroxybenzoate => Enterochelin. 6 ATP + 3 2,3-Dihydroxybenzoate + 3 L-Serine <=> Enterochelin + 6 AMP + 6 Diphosphate (R07644, EC 6.3.2.14). Catalysed by 2,3-dihydroxybenzoate---[aryl-carrier protein] ligase: AMYBAR_000558, AMYBAR_000882, AMYBAR_005287; L-serine---[L-seryl-carrier protein] ligase: AMYBAR_004897.
Isochorismate => Salicylate. Isochorismate <=> Salicylate + Pyruvate (R06602, EC 4.2.99.21). Catalysed by salicylate synthetase: AMYBAR_000554.

Other genes on the map
AMYBAR_000565: non-ribosomal peptide synthetase [K04788]
AMYBAR_000563: non-ribosomal peptide synthetase [K04792]

This pathway is Biosynthesis of siderophore group nonribosomal peptides - Amycolatopsis bartoniae.
KEGG pathway abar01053
Class: Metabolism > Metabolism of terpenoids and polyketides
